Organism: Aquilegia oxysepala
Source: MapMan bin assignment (PLAZA 5.0)

Scaffold component GANP/SAC3 (2):
Aqoxy2G03189, Aqoxy5G01311

Component PCID2/Thp1 (1):
Aqoxy7G01232

Centrin component (1):
Aqoxy5G01235

Component DSS1/Sem1 (3):
Aqoxy3G00995, Aqoxy3G02997, Aqoxy3G00999

MapMan bin: RNA processing > messenger ribonucleoparticle (mRNP) export > TREX-2 mRNP trafficking complex
Identifier: 16.10.2
Parent bin: RNA processing > messenger ribonucleoparticle (mRNP) export
Child terms with annotated genes: RNA processing > messenger ribonucleoparticle (mRNP) export > TREX-2 mRNP trafficking complex > scaffold component GANP/SAC3 (2); RNA processing > messenger ribonucleoparticle (mRNP) export > TREX-2 mRNP trafficking complex > component PCID2/Thp1 (1); RNA processing > messenger ribonucleoparticle (mRNP) export > TREX-2 mRNP trafficking complex > centrin component CEN1/2 (1); RNA processing > messenger ribonucleoparticle (mRNP) export > TREX-2 mRNP trafficking complex > component DSS1/Sem1 (3)
